Organism: Candidatus Termititenax persephonae. Proteins placed by automatic annotation (unreviewed entries).

Sub-pathway: FMN from riboflavin (ATP route)
Step 1 of 1: riboflavin kinase (EC 2.7.1.26); FAD synthase (EC 2.7.7.2). Genes: ribF (NO2_0008, A0A388TE69)
  riboflavin + ATP = FMN + ADP + H(+) [RHEA:14357]
  FMN + ATP + H(+) = FAD + diphosphate [RHEA:17237]

Pathway: FMN biosynthesis (cofactor biosynthesis) in Candidatus Termititenax persephonae.
